Organism: Lujinxingia vulgaris. Proteins placed by automatic annotation (unreviewed entries).

Other members. Genes: efp (FRC98_11825, A0A5C6XGG4)

Pathway: polypeptide chain elongation (protein biosynthesis) in Lujinxingia vulgaris.
